CDP-diacylglycerol biosynthesis in Aspergillus eucalypticola CBS 122712

Class: Phospholipid metabolism. Proteins placed by automatic annotation (unreviewed entries).

Sub-pathway: CDP-diacylglycerol from sn-glycerol 3-phosphate
Step 3 of 3: phosphatidate cytidylyltransferase (EC 2.7.7.41). Genes: BO83DRAFT_306338 (A0A317VZN9)
  a 1,2-diacyl-sn-glycero-3-phosphate + CTP + H(+) = a CDP-1,2-diacyl-sn-glycerol + diphosphate [RHEA:16229]

Not placed at a step:
Other members. Genes: BO83DRAFT_374433 (A0A317WEA9)
